Glycerophospholipid metabolism in Novosphingobium resinovorum

Class: Membrane lipid metabolism. Proteins placed by automatic annotation (unreviewed entries).

Member: glycerol-3-phosphate dehydrogenase [NAD(P)(+)] (EC 1.1.1.94); glycerol-3-phosphate dehydrogenase (NAD(+)) (EC 1.1.1.8). Genes: gpsA (BES08_16550, A0A1D8A7U2)
  sn-glycerol 3-phosphate + NAD(+) = dihydroxyacetone phosphate + NADH + H(+) [RHEA:11092]
  sn-glycerol 3-phosphate + NADP(+) = dihydroxyacetone phosphate + NADPH + H(+) [RHEA:11096]
